Enzyme: A0A8I6G5V3
Organism: Rattus norvegicus (translated from human by orthology)
Modification: ubiquitination

Substrates and sites (the sources may list a subunit or partner of the modifying enzyme):
Hdac1: Lys74 [SIGNOR; PMID 26832969]